Murein Recycling in Corynebacterium diphtheriae NCTC11397
Subsystem of EMBL GEMs Corynebacterium diphtheriae NCTC11397, a genome-scale metabolic model of Corynebacterium diphtheriae NCTC11397. It holds 11 reactions and 3 genes.
The model file names no subsystems; reactions are grouped by the subsystem or pathway that their identifiers have in BiGG, VMH, KEGG or MetaCyc, so a group may be only a fragment of its pathway.

reaction | equation | compartment | EC | gene rule | PMID
ALAALAD: D-alanine-D-alanine dipeptidase | D-Alanyl-D-alanine + H2O → 2 D-Alanine | cytosol | 3.4.13.22 | AT687_RS02770 [WP_014318739_1] | -
MDDEP3pp: Murein D,D-endopeptidase (murein5px4p) (periplasm) | H2O + Two disacharide linked murein units, pentapeptide crosslinked tetrapeptide (A2pm->D-ala) (middle of chain) → Two linked disacharide pentapeptide and tetrapeptide murein units (uncrosslinked, middle of chain) | periplasm | - | dacB [WP_014319350_1] | -
MDDEP4pp: Murein D,D-endopeptidase (murein4px4px4p) (periplasm) | H2O + Three disacharide linked murein units (tetrapeptide crosslinked tetrapeptide (A2pm->D-ala) & tetrapeptide corsslinked tetrapeptide (A2pm->D-ala)) (middle of chain) → Three disacharide linked murein units (tetrapeptide crosslinked tetrapeptide (A2pm->D-ala), one uncrosslinked tetrapaptide) (middle of chain) | periplasm | - | dacB [WP_014319350_1] | -
MLTGY4pp: Murein lytic transglycosylase (murein4px4p4p) (periplasm) | Three disacharide linked murein units (tetrapeptide crosslinked tetrapeptide (A2pm->D-ala), one uncrosslinked tetrapaptide) (middle of chain) → N-Acetyl-D-glucosamine(anhydrous)N-Acetylmuramyl-tetrapeptide + Two disacharide linked murein units, tetrapeptide corsslinked tetrapeptide (A2pm->D-ala) (middle of chain) | periplasm | - | - | -
AGM4PApp: N-Acetyl-D-glucosamine(anhydrous)N-Acetylmuramyl-tetrapeptide amidase (periplasm) | N-Acetyl-D-glucosamine(anhydrous)N-Acetylmuramyl-tetrapeptide + H2O → L-alanine-D-glutamate-meso-2,6-diaminoheptanedioate-D-alanine + N-Acetyl-D-glucosamine(anhydrous)N-Acetylmuramic acid | periplasm | - | - | -
AGM4PCPpp: N-Acetyl-D-glucosamine(anhydrous)N-Acetylmuramyl-tetrapeptide L,D-carboxypeptidase (periplasmic) | N-Acetyl-D-glucosamine(anhydrous)N-Acetylmuramyl-tetrapeptide + H2O → D-Alanine + N-Acetyl-D-glucosamine(anhydrous)N-Acetylmuramyl-tripeptide | periplasm | - | - | -
AGM3PApp: N-Acetyl-D-glucosamine(anhydrous)N-Acetylmuramyl-tripeptide amidase (periplasm) | N-Acetyl-D-glucosamine(anhydrous)N-Acetylmuramyl-tripeptide + H2O → L-alanine-D-glutamate-meso-2,6-diaminoheptanedioate + N-Acetyl-D-glucosamine(anhydrous)N-Acetylmuramic acid | periplasm | - | - | -
MDDEP1pp: Murein D,D-endopeptidase (murein4px4p) (periplasm) | H2O + Two disacharide linked murein units, tetrapeptide corsslinked tetrapeptide (A2pm->D-ala) (middle of chain) → Two linked disacharide tetrapeptide murein units (uncrosslinked, middle of chain) | periplasm | - | dacB [WP_014319350_1] | -
MLTGY1pp: Murein lytic transglycosylase (murein4p4p) (periplasm) | Two linked disacharide tetrapeptide murein units (uncrosslinked, middle of chain) → 2 N-Acetyl-D-glucosamine(anhydrous)N-Acetylmuramyl-tetrapeptide | periplasm | - | - | -
MLDEP2pp: Murein L,D-endopeptidase (murein5px3p) (periplasm) | H2O + Two disacharide linked murein units, pentapeptide corsslinked tripeptide (A2pm->A2pm) (middle of chain) → Two linked disacharide pentapeptide and tripeptide murein units (uncrosslinked, middle of chain) | periplasm | - | WP_014318835.1 | -
MLTGY2pp: Murein lytic transglycosylase (murein4p3p) (periplasm) | Two linked disacharide tetrapeptide and tripeptide murein units (uncrosslinked, middle of chain) → N-Acetyl-D-glucosamine(anhydrous)N-Acetylmuramyl-tripeptide + N-Acetyl-D-glucosamine(anhydrous)N-Acetylmuramyl-tetrapeptide | periplasm | - | - | -

Genes: AT687_RS02770, dacB, WP_014318835.1